L-asparagine biosynthesis in Marvinbryantia formatexigens DSM 14469

Class: Amino-acid biosynthesis. Proteins placed by automatic annotation (unreviewed entries).

Sub-pathway: L-asparagine from L-aspartate (ammonia route)
Step 1 of 1: aspartate--ammonia ligase (EC 6.3.1.1). Genes: asnA (BRYFOR_09733, C6LM34)
  L-aspartate + NH4(+) + ATP = L-asparagine + AMP + diphosphate + H(+) [RHEA:11372]
